Organism: Candidatus Pantoea floridensis. Proteins placed by automatic annotation (unreviewed entries).

Member: acyl phosphate:glycerol-3-phosphate acyltransferase (EC 2.3.1.275). Genes: plsY (SAMN06273570_2411, A0A286BV78)
  an acyl phosphate + sn-glycerol 3-phosphate = a 1-acyl-sn-glycero-3-phosphate + phosphate [RHEA:34075]
Member: phosphate acyltransferase (EC 2.3.1.274). Genes: plsX (SAMN06273570_0274, A0A286BMT4)
  a fatty acyl-[ACP] + phosphate = an acyl phosphate + holo-[ACP] [RHEA:42292]

Pathway: phospholipid metabolism (lipid metabolism) in Candidatus Pantoea floridensis.
